Phosphatidylethanolamine biosynthesis in Spirosoma oryzae

Class: Phospholipid metabolism. Proteins placed by automatic annotation (unreviewed entries).

Sub-pathway: phosphatidylethanolamine from CDP-diacylglycerol
Step 2 of 2: phosphatidylserine decarboxylase (EC 4.1.1.65). Genes: psd (CLV58_102282, A0A2T0TIN6)
  a 1,2-diacyl-sn-glycero-3-phospho-L-serine + H(+) = a 1,2-diacyl-sn-glycero-3-phosphoethanolamine + CO2 [RHEA:20828]
